# Protein modification > lipidation > glycophosphatidylinositol (GPI) anchor addition > GPI pre-assembly > mannosyltransferase-I complex

Organism: Chenopodium quinoa
Source: MapMan bin assignment (MapMan store resource 546)

Protein modification > lipidation > glycophosphatidylinositol (GPI) anchor addition > GPI pre-assembly > mannosyltransferase-I complex > alpha-1,4-mannosyltransferase component PIG-M (2):
aur62026210-ra, aur62026384-ra

Protein modification > lipidation > glycophosphatidylinositol (GPI) anchor addition > GPI pre-assembly > mannosyltransferase-I complex > stabilizing component PIG-X (1):
aur62033976-ra

Identifier: 18.3.4.1.3
Parent bin: Protein modification > lipidation > glycophosphatidylinositol (GPI) anchor addition > GPI pre-assembly
Child terms with annotated genes: Protein modification > lipidation > glycophosphatidylinositol (GPI) anchor addition > GPI pre-assembly > mannosyltransferase-I complex > alpha-1,4-mannosyltransferase component PIG-M (2); Protein modification > lipidation > glycophosphatidylinositol (GPI) anchor addition > GPI pre-assembly > mannosyltransferase-I complex > stabilizing component PIG-X (1)
